MapMan bin: DNA damage response > homologous recombination repair (HR) > BRCC DNA-damage response complex
Species: Chlamydomonas reinhardtii
Database: MapMan bin assignment (PLAZA 5.0)
Identifier: 14.3.2
Parent bin: DNA damage response > homologous recombination repair (HR)
Child terms with annotated genes: DNA damage response > homologous recombination repair (HR) > BRCC DNA-damage response complex > component BRCA2 (1); DNA damage response > homologous recombination repair (HR) > BRCC DNA-damage response complex > component BRCC36 (1); DNA damage response > homologous recombination repair (HR) > BRCC DNA-damage response complex > component BRCC45 (1); DNA damage response > homologous recombination repair (HR) > BRCC DNA-damage response complex > component RAD51 (1)

DNA damage response > homologous recombination repair (HR) > BRCC DNA-damage response complex > component BRCA2 (1):
CHLRE_13g566900v5

DNA damage response > homologous recombination repair (HR) > BRCC DNA-damage response complex > component BRCC36 (1):
- CHLRE_11g475400v5 (uncharacterized protein)

DNA damage response > homologous recombination repair (HR) > BRCC DNA-damage response complex > component BRCC45 (1):
CHLRE_09g401367v5

DNA damage response > homologous recombination repair (HR) > BRCC DNA-damage response complex > component RAD51 (1):
CHLRE_14g622850v5
